Protoporphyrin-IX biosynthesis in Bos indicus x Bos taurus

Class: Porphyrin-containing compound metabolism. Proteins placed by automatic annotation (unreviewed entries).

Sub-pathway: 5-aminolevulinate from glycine
Step 1 of 1: 5-aminolevulinate synthase (EC 2.3.1.37). Genes: ALAS1 (A0A4W2BMZ0), ALAS2 (A0A4W2DT49)
  succinyl-CoA + glycine + H(+) = 5-aminolevulinate + CO2 + CoA [RHEA:12921]

Sub-pathway: coproporphyrinogen-III from 5-aminolevulinate
Step 1 of 4: porphobilinogen synthase (EC 4.2.1.24). Genes: ALAD (A0A4W2FH17)
  2 5-aminolevulinate = porphobilinogen + 2 H2O + H(+) [RHEA:24064]
Step 2 of 4: hydroxymethylbilane synthase (EC 2.5.1.61). Genes: HMBS (A0A4W2BTV9)
  4 porphobilinogen + H2O = hydroxymethylbilane + 4 NH4(+) [RHEA:13185]
Step 3 of 4: uroporphyrinogen-III synthase (EC 4.2.1.75). Genes: ENSBIXG00000012716.1 (A0A4W2DWD8)
  hydroxymethylbilane = uroporphyrinogen III + H2O [RHEA:18965]
Step 4 of 4: uroporphyrinogen decarboxylase (EC 4.1.1.37). Genes: UROD (A0A4W2DGV1)
  uroporphyrinogen III + 4 H(+) = coproporphyrinogen III + 4 CO2 [RHEA:19865]
  uroporphyrinogen I + 4 H(+) = coproporphyrinogen I + 4 CO2 [RHEA:31239]

Sub-pathway: protoporphyrinogen-IX from coproporphyrinogen-III (O2 route)
Step 1 of 1: coproporphyrinogen oxidase (EC 1.3.3.3). Genes: CPOX (A0A4W2F2L6)
  coproporphyrinogen III + O2 + 2 H(+) = protoporphyrinogen IX + 2 CO2 + 2 H2O [RHEA:18257]

Sub-pathway: protoporphyrin-IX from protoporphyrinogen-IX
Step 1 of 1: protoporphyrinogen oxidase (EC 1.3.3.4). Genes: PPOX (A0A4W2F1U7)
  protoporphyrinogen IX + 3 O2 = protoporphyrin IX + 3 H2O2 [RHEA:25576]

Not placed at a step:
Other members. Genes: ENSBIXG00000012716.1 (A0A4W2DVH3)
